# RTN4RL1
Organism: Equus caballus

Receptors in cell-cell communication lists:
- ADGRB1: listed by ConnectomeDB2025; inferred from the human pair; PMID 30477585, 34758294
- ADGRB3: listed by ConnectomeDB2025; inferred from the human pair; PMID 34758294